Terpenoid biosynthesis in Aspergillus caelatus

Class: Secondary metabolite biosynthesis. Proteins placed by automatic annotation (unreviewed entries).

Member: 4-hydroxybenzoate polyprenyltransferase (EC 2.5.1.39). Genes: BDV27DRAFT_137722 (A0A5N6ZLC5)
  an all-trans-polyprenyl diphosphate + 4-hydroxybenzoate = a 4-hydroxy-3-(all-trans-polyprenyl)benzoate + diphosphate [RHEA:44504]
